# Chromatin organisation > nucleosome remodeling > SWR1 chromatin remodeling complex > helicase component RVB

Organism: Anthoceros agrestis
Source: MapMan bin assignment (PLAZA 5.0)

Genes assigned to this bin (3):
- AagrBONN_evm.TU.Sc2ySwM_228.3163
- AagrBONN_evm.TU.Sc2ySwM_362.2421
- AagrBONN_evm.TU.Sc2ySwM_368.3436

Identifier: 12.4.4.5
Parent bin: Chromatin organisation > nucleosome remodeling > SWR1 chromatin remodeling complex
